MapMan bin: Solute transport > carrier-mediated transport > plastidial iron permease (PIC1)
Species: Cucumis sativus
Database: MapMan bin assignment (MapMan store resource 536)
Identifier: 24.2.24
Parent bin: Solute transport > carrier-mediated transport

Genes assigned to this bin (1):
- csav3_7g008120
